Organism: Pedobacter frigiditerrae. Proteins placed by automatic annotation (unreviewed entries).

Sub-pathway: sn-glycerol 3-phosphate from glycerol
Step 1 of 1: glycerol kinase (EC 2.7.1.30). Genes: glpK (EZ428_14665, A0A4R0MWA9)
  glycerol + ATP = sn-glycerol 3-phosphate + ADP + H(+) [RHEA:21644]

Pathway: glycerol degradation via glycerol kinase pathway (polyol metabolism) in Pedobacter frigiditerrae.
